A KEGG organism pathway
Organism: Kosakonia styphnolobii (Prokaryotes > Bacteria > Enterobacteria > Kosakonia)
Genes are placed on KEGG's reference pathway by orthology. The organism may not use every step.
Only part of this genome's gene assignments is listed here.

[Reactions]
  1-Hydroxymethylnaphthalene => 1-Naphthaldehyde. 1-Hydroxymethylnaphthalene + NAD+ <=> 1-Naphthaldehyde + NADH + H+ (R06917, EC 1.1.1.1). Catalysed by acetaldehyde dehydrogenase / alcohol dehydrogenase: adhE (Q5705_18285).
  (2-Naphthyl)methanol => 2-Naphthaldehyde. (2-Naphthyl)methanol + NAD+ <=> 2-Naphthaldehyde + NADH + H+ (R06927, EC 1.1.1.1). Catalysed by acetaldehyde dehydrogenase / alcohol dehydrogenase: adhE.

This pathway is Naphthalene degradation - Kosakonia styphnolobii.
KEGG pathway ksy00626
Class: Metabolism > Xenobiotics biodegradation and metabolism
